Styrene degradation - Terrihabitans soli
KEGG pathway tso00643
Organism: Terrihabitans soli (Prokaryotes > Bacteria > Alphaproteobacteria > Terrihabitans)
Genes are placed on KEGG's reference pathway by orthology. The organism may not use every step.
Class: Metabolism > Xenobiotics biodegradation and metabolism

Reactions
* Acrylamide => Acrylic acid. Acrylic acid + Ammonia <=> Acrylamide + H2O (R05551, EC 3.5.1.4). Catalysed by amidase: amiE (IZ6_22310).
* 3-Vinylcatechol => 2-Hydroxy-6-oxoocta-2,4,7-trienoate. 3-Vinylcatechol + Oxygen <=> 2-Hydroxy-6-oxoocta-2,4,7-trienoate (R05404, EC 1.13.11.2). Catalysed by catechol 2,3-dioxygenase: IZ6_17430.
* 2-Phenylacetamide => Phenylacetic acid. 2-Phenylacetamide + H2O <=> Phenylacetic acid + Ammonia (R02540, EC 3.5.1.4). Catalysed by amidase: amiE.
